XMP biosynthesis via de novo pathway in Trypanosoma conorhini

Class: Purine metabolism. Proteins placed by automatic annotation (unreviewed entries).

Sub-pathway: XMP from IMP
Step 1 of 1: IMP dehydrogenase (EC 1.1.1.205). Genes: GMPR (Tco025E_03429, A0A422PU90), Tco025E_00994 (A0A422Q9W4)
  IMP + NAD(+) + H2O = XMP + NADH + H(+) [RHEA:11708]
